Organism: Manihot esculenta

Inferred computationally, by protein orthology, from the curated rice pathway; names of forms and residue numbers follow that pathway's proteins.

Steps in order:

1. aspartate kinase
Inputs: L-Asp + ATP
Outputs: L-aspartyl-4-phosphate + ADP
Takes place in: cytosol
Catalyst: aspartate kinase, aspartate kinase activity (EC 2.7.2.4)
Where:
  L-Asp = L-aspartate(1-)
  L-aspartyl-4-phosphate = 4-phospho-L-aspartic acid
  aspartate kinase = any of LOC110626838, Homologues of bifunctional aspartokinase/homoserine dehydrogenase (LOC_OS08G25390.1)
  Homologues of bifunctional aspartokinase/homoserine dehydrogenase (LOC_OS08G25390.1) = any of LOC110606612, LOC110628249, LOC110606744
Next: step 2
Leads on, in another pathway, to: aspartate-semialdehyde dehydrogenase plastidic

2. aspartate-semialdehyde dehydrogenase
Inputs: L-aspartyl-4-phosphate + NADPH + H+
Outputs: L-aspartate-semialdehyde + NADP+ + Pi
Takes place in: cytosol
Catalyst: aspartate-semialdehyde dehydrogenase, aspartate-semialdehyde dehydrogenase (NADP+) activity (EC 1.2.1.11)
Where:
  L-aspartate-semialdehyde = L-aspartic 4-semialdehyde
  aspartate-semialdehyde dehydrogenase = any of LOC110600808, LOC110600765
Next: step 3
Leads on, in another pathway, to: dihydrodipicolinate synthase

3. homoserine dehydrogenase
Inputs: L-aspartate-semialdehyde + H+ + NAD(P)H
Outputs: homoserine + NAD(P)+
Takes place in: cytosol
Catalyst: homoserine dehydrogenase, homoserine dehydrogenase activity (EC 1.1.1.3)
Where:
  NAD(P)H = any of NADH, NADPH
  homoserine = L-homoserine
  NAD(P)+ = any of NAD+, NADP+
  homoserine dehydrogenase = any of LOC110607563, Homologues of bifunctional aspartokinase/homoserine dehydrogenase (LOC_OS08G25390.1)
Leads on, in another pathway, to: homoserine kinase

Genes (7): LOC110600765, LOC110600808, LOC110606612, LOC110606744, LOC110607563, LOC110626838, LOC110628249

Name of the pathway: Homoserine biosynthesis
Plant Reactome R-MES-1119295; GO: L-homoserine biosynthetic process (GO:0009090)

Parent pathway: Amino acid biosynthesis